# Amino acid metabolism > biosynthesis > aspartate family > aspartate-derived amino acids > methionine > salvage pathway > bifunctional methylthioribulose-1-phosphate dehydratase and enolase-phosphatase

Organism: Galdieria sulphuraria
Source: MapMan bin assignment (Mercator4 X4, Ensembl Plants 39)

Genes assigned to this bin (1):
- Gasu_26740 (methylthioribulose-1-phosphate dehydratase)

Identifier: 4.1.2.2.6.4.4
Parent bin: Amino acid metabolism > biosynthesis > aspartate family > aspartate-derived amino acids > methionine > salvage pathway
